Organism: Spirodela polyrhiza
Source: MapMan bin assignment (MapMan store resource 545)

Genes assigned to this bin (2):
- spipo0g0076600
- spipo10g0020200

MapMan bin: Lipid metabolism > fatty acid metabolism > plastidial fatty acid synthase (ptFAS) system > enoyl-ACP reductase (ER)
Identifier: 5.1.4.5
Parent bin: Lipid metabolism > fatty acid metabolism > plastidial fatty acid synthase (ptFAS) system
